# Arginine and proline metabolism - Plasmodium gaboni
KEGG pathway pgab00330
Organism: Plasmodium gaboni (Eukaryotes > Protists > Alveolates > Apicomplexans)
The steps and any description are KEGG's general ones. This genome's genes are matched to them by orthology.
Class: Metabolism > Amino acid metabolism

## Proline metabolism (module M00972, partly present)
1. L-Ornithine <=> L-Glutamate 5-semialdehyde. L-Ornithine + 2-Oxoglutarate <=> L-Glutamate 5-semialdehyde + L-Glutamate (R00667, EC 2.6.1.13). Catalysed by ornithine--oxo-acid transaminase: PGSY75_0608800.
2. L-Glutamate 5-semialdehyde <=> (S)-1-Pyrroline-5-carboxylate. L-Glutamate 5-semialdehyde <=> (S)-1-Pyrroline-5-carboxylate + H2O (R03314). Non-enzymatic.
3. (S)-1-Pyrroline-5-carboxylate <=> L-Proline. L-Proline + NAD+ <=> (S)-1-Pyrroline-5-carboxylate + NADH + H+ (R01248, EC 1.5.1.2). Catalysed by pyrroline-5-carboxylate reductase: PGSY75_1357900. Alternatively: L-Proline + NADP+ <=> (S)-1-Pyrroline-5-carboxylate + NADPH + H+ (R01251, EC 1.5.1.2). Catalysed by pyrroline-5-carboxylate reductase: PGSY75_1357900.
4. L-Proline => (S)-1-Pyrroline-5-carboxylate. Reaction R01253. No gene is listed for this step.

## Further reactions
* S-Adenosylmethioninamine + Putrescine => Spermidine. S-Adenosylmethioninamine + Putrescine <=> 5'-Methylthioadenosine + Spermidine (R01920, EC 2.5.1.16). Catalysed by spermidine synthase: PGSY75_1129000.
* L-Arginine => L-Ornithine. L-Arginine + H2O <=> L-Ornithine + Urea (R00551, EC 3.5.3.1). Catalysed by arginase: PGSY75_0906500.
* L-1-Pyrroline-3-hydroxy-5-carboxylate => Hydroxyproline. Hydroxyproline + NAD+ <=> L-1-Pyrroline-3-hydroxy-5-carboxylate + NADH + H+ (R03291, EC 1.5.1.2). Catalysed by pyrroline-5-carboxylate reductase: PGSY75_1357900.
* L-1-Pyrroline-3-hydroxy-5-carboxylate => Hydroxyproline. Hydroxyproline + NADP+ <=> L-1-Pyrroline-3-hydroxy-5-carboxylate + NADPH + H+ (R03293, EC 1.5.1.2). Catalysed by pyrroline-5-carboxylate reductase: PGSY75_1357900.
* L-erythro-4-Hydroxyglutamate => (4R)-4-Hydroxy-2-oxoglutarate. L-erythro-4-Hydroxyglutamate + 2-Oxoglutarate <=> (4R)-4-Hydroxy-2-oxoglutarate + L-Glutamate (R05052, EC 2.6.1.1). Catalysed by aspartate aminotransferase, mitochondrial: PGSY75_0204500.

## Compounds on the reference map, across all species
Peptide; S-Adenosyl-L-methionine; Pyruvate; L-Glutamate; Glyoxylate; L-Arginine; L-Ornithine; Urea; Putrescine; L-Proline; Agmatine; Sarcosine; p-Coumaroyl-CoA; Creatine; Spermidine; 4-Aminobutanoate; Feruloyl-CoA; 5-Aminopentanoate; N-Carbamoylputrescine; L-Aspartate 4-semialdehyde; Nitric oxide; 4-Aminobutyraldehyde; Guanidinoacetate; Spermine; D-Proline; Creatinine; Homocarnosine; 1,3-Diaminopropane; 4-Guanidinobutanoate; N-Carbamoylsarcosine; 5-Amino-2-oxopentanoic acid; S-Adenosylmethioninamine; Hydroxyproline; L-Glutamate 5-semialdehyde; N-Acetyl-L-glutamate 5-semialdehyde; Nopaline; Phosphocreatine; N-Methylhydantoin; 4-Guanidinobutanal; N-Acetylputrescine; 4-Acetamidobutanoate; 4-Guanidinobutanamide; Phosphoguanidinoacetate; L-Glutamyl 5-phosphate; N2-Succinyl-L-arginine; Norspermidine; N2-Succinyl-L-ornithine; 1-Pyrroline-2-carboxylate; 5-Guanidino-2-oxopentanoate; (S)-1-Pyrroline-5-carboxylate; Octopine; L-1-Pyrroline-3-hydroxy-5-carboxylate; trans-3-Hydroxy-L-proline; N-Succinyl-L-glutamate; N-Succinyl-L-glutamate 5-semialdehyde; N(omega)-Hydroxyarginine; N4-Acetylaminobutanal; L-4-Hydroxyglutamate semialdehyde; L-Arginine phosphate; (4R)-4-Hydroxy-2-oxoglutarate; L-erythro-4-Hydroxyglutamate; Feruloylputrescine; gamma-L-Glutamylputrescine; gamma-Glutamyl-gamma-aminobutyraldehyde; 4-(L-gamma-Glutamylamino)butanoate; Carboxyspermidine; Carboxynorspermidine; p-Coumaroylputrescine; cis-3-Hydroxy-L-proline; N1-(3-Aminopropyl)agmatine; N1-[(S)-3-amino-3-carboxypropyl]agmatine

## Related pathways
* Citrate cycle (TCA cycle); Arginine biosynthesis; Alanine, aspartate and glutamate metabolism; Glycine, serine and threonine metabolism; Cysteine and methionine metabolism; Lysine degradation; Glutathione metabolism; Glyoxylate and dicarboxylate metabolism; Pantothenate and CoA biosynthesis
